AGORA2 Haemophilus influenzae Hi375: Pentose phosphate pathway
Organism: Haemophilus influenzae Hi375
18 reactions and 14 genes.
Reactions are grouped by the subsystem they have in other AGORA2 strains.

- ATP + 2-deoxy-D-ribose -> 2-deoxy-D-ribose 5-phosphate(2-) + ADP + H+ in the cytoplasm. Deoxyribokinase (EC 2.7.1.15), encoded by Haemophilus_influenzae_Hi375__.RAST.CDS.490.
- 2-deoxy-D-ribose 5-phosphate(2-) <-> Acetaldehyde + Glyceraldehyde 3-phosphate in the cytoplasm. 2-Deoxy-D-ribose-5-phosphate acetaldehyde-lyase (EC 4.1.2.4), encoded by Haemophilus_influenzae_Hi375__.RAST.CDS.1699.
- 2-Dehydro-3-deoxy-D-gluconate 6-phosphate <-> Glyceraldehyde 3-phosphate + Pyruvate in the cytoplasm. 2-dehydro-3-deoxy-D-gluconate-6-phosphate (EC 4.1.2.14), encoded by Haemophilus_influenzae_Hi375__.RAST.CDS.1018 and Haemophilus_influenzae_Hi375__.RAST.CDS.1018.
- Glyceraldehyde 3-phosphate + Sedoheptulose 7-phosphate <-> D-Erythrose 4-phosphate + D-Fructose 6-phosphate in the cytoplasm. Transaldolase (EC 2.2.1.2), encoded by Haemophilus_influenzae_Hi375__.RAST.CDS.1689.
- Sedoheptulose 1,7-bisphosphate <-> Dihydroxyacetone phosphate + D-Erythrose 4-phosphate in the cytoplasm. Sedoheptulose 1,7-bisphosphate D-glyceraldehyde-3-phosphate-lyase (EC 4.1.2.13), encoded by Haemophilus_influenzae_Hi375__.RAST.CDS.473.
- D-Erythrose 4-phosphate + D-xylulose 5-phosphate(2-) <-> D-Fructose 6-phosphate + Glyceraldehyde 3-phosphate in the cytoplasm. Transketolase (EC 2.2.1.1), encoded by Haemophilus_influenzae_Hi375__.RAST.CDS.1776.
- alpha-D-Ribose 5-phosphate + D-xylulose 5-phosphate(2-) <-> Glyceraldehyde 3-phosphate + Sedoheptulose 7-phosphate in the cytoplasm. Transketolase (EC 2.2.1.1), encoded by Haemophilus_influenzae_Hi375__.RAST.CDS.1776.
- ATP + Sedoheptulose 7-phosphate -> ADP + H+ + Sedoheptulose 1,7-bisphosphate in the cytoplasm. ATPSedoheptulose 7-phosphate 1-phosphotransferase (EC 2.7.1.11), encoded by Haemophilus_influenzae_Hi375__.RAST.CDS.12.
- beta-D-glucose 6-phosphate + NADP+ <-> 6-phospho-D-glucono-1,5-lactone + H+ + NADPH in the cytoplasm. beta-D-Glucose-6-phosphateNADP+ 1-oxoreductase (EC 1.1.1.49), encoded by Haemophilus_influenzae_Hi375__.RAST.CDS.438.
- 6-phospho-D-glucono-1,5-lactone + H2O -> 6-Phospho-D-gluconate + H+ in the cytoplasm. 6-Phosphogluconolactonase (EC 3.1.1.31), encoded by Haemophilus_influenzae_Hi375__.RAST.CDS.439.
- 6-Phospho-D-gluconate + NADP+ -> CO2 + NADPH + D-ribulose 5-phosphate(2-) in the cytoplasm. Phosphogluconate Dehydrogenase (EC 1.1.1.351, 1.1.1.44), encoded by Haemophilus_influenzae_Hi375__.RAST.CDS.442.
- D-ribulose 5-phosphate(2-) <-> D-xylulose 5-phosphate(2-) in the cytoplasm. Ribulose 5-Phosphate 3-Epimerase (EC 5.1.3.1), encoded by Haemophilus_influenzae_Hi375__.RAST.CDS.430.
- alpha-D-Ribose 5-phosphate <-> D-ribulose 5-phosphate(2-) in the cytoplasm. Ribose-5-Phosphate Isomerase (EC 5.3.1.6), encoded by Haemophilus_influenzae_Hi375__.RAST.CDS.528.
- 6-Phospho-D-gluconate + NAD+ -> CO2 + NADH + D-ribulose 5-phosphate(2-) in the cytoplasm. phosphogluconate dehydrogenase, NAD-dependent, encoded by Haemophilus_influenzae_Hi375__.RAST.CDS.442.
- D-Glucose 6-phosphate + NADP+ -> 6-phospho-D-glucono-1,5-lactone + H+ + NADPH in the cytoplasm. glucose 6-phosphate dehydrogenase, encoded by Haemophilus_influenzae_Hi375__.RAST.CDS.438.
- ATP + D-ribose -> ADP + H+ + alpha-D-Ribose 5-phosphate in the cytoplasm. Ribokinase (EC 2.7.1.15), encoded by Haemophilus_influenzae_Hi375__.RAST.CDS.490.
- ATP + alpha-D-Ribose 5-phosphate <-> AMP + H+ + 5-Phospho-alpha-D-ribose 1-diphosphate in the cytoplasm. Phosphoribosylpyrophosphate Synthetase (EC 2.7.6.1), encoded by Haemophilus_influenzae_Hi375__.RAST.CDS.1559.
- ATP + D-xylulose -> ADP + H+ + D-xylulose 5-phosphate(2-) in the cytoplasm. Xylulokinase (EC 2.7.1.17), encoded by Haemophilus_influenzae_Hi375__.RAST.CDS.1702.

Genes: Haemophilus_influenzae_Hi375__.RAST.CDS.490, Haemophilus_influenzae_Hi375__.RAST.CDS.1699, Haemophilus_influenzae_Hi375__.RAST.CDS.1018, Haemophilus_influenzae_Hi375__.RAST.CDS.473, Haemophilus_influenzae_Hi375__.RAST.CDS.438, Haemophilus_influenzae_Hi375__.RAST.CDS.442, Haemophilus_influenzae_Hi375__.RAST.CDS.12, Haemophilus_influenzae_Hi375__.RAST.CDS.439, Haemophilus_influenzae_Hi375__.RAST.CDS.1559, Haemophilus_influenzae_Hi375__.RAST.CDS.430, Haemophilus_influenzae_Hi375__.RAST.CDS.528, Haemophilus_influenzae_Hi375__.RAST.CDS.1689, Haemophilus_influenzae_Hi375__.RAST.CDS.1776, Haemophilus_influenzae_Hi375__.RAST.CDS.1702